Thiamine diphosphate biosynthesis in Agromyces fucosus

Class: Cofactor biosynthesis. Proteins placed by automatic annotation (unreviewed entries).

Sub-pathway: 4-amino-2-methyl-5-diphosphomethylpyrimidine from 5-amino-1-(5-phospho-D-ribosyl)imidazole
Step 2 of 3: hydroxymethylpyrimidine kinase (EC 2.7.1.49); phosphooxymethylpyrimidine kinase (EC 2.7.4.7). Genes: ESP57_13390 (A0A4Q2JLR0)
  4-amino-5-hydroxymethyl-2-methylpyrimidine + ATP = 4-amino-2-methyl-5-(phosphooxymethyl)pyrimidine + ADP + H(+) [RHEA:23096]
  4-amino-2-methyl-5-(phosphooxymethyl)pyrimidine + ATP = 4-amino-2-methyl-5-(diphosphooxymethyl)pyrimidine + ADP [RHEA:19893]

Sub-pathway: 4-methyl-5-(2-phosphoethyl)-thiazole from 5-(2-hydroxyethyl)-4-methylthiazole
Step 1 of 1: hydroxyethylthiazole kinase (EC 2.7.1.50). Genes: thiM (ESP57_13400, A0A4Q2JM08)
  5-(2-hydroxyethyl)-4-methylthiazole + ATP = 4-methyl-5-(2-phosphooxyethyl)-thiazole + ADP + H(+) [RHEA:24212]

Sub-pathway: thiamine phosphate from 4-amino-2-methyl-5-diphosphomethylpyrimidine and 4-methyl-5-(2-phosphoethyl)-thiazole
Step 1 of 1: thiamine phosphate synthase (EC 2.5.1.3). Genes: thiE (ESP57_13395, A0A4Q2JN31)
  2-(2-carboxy-4-methylthiazol-5-yl)ethyl phosphate + 4-amino-2-methyl-5-(diphosphooxymethyl)pyrimidine + 2 H(+) = thiamine phosphate + CO2 + diphosphate [RHEA:47848]
  2-[(2R,5Z)-2-carboxy-4-methylthiazol-5(2H)-ylidene]ethyl phosphate + 4-amino-2-methyl-5-(diphosphooxymethyl)pyrimidine + 2 H(+) = thiamine phosphate + CO2 + diphosphate [RHEA:47844]
  4-methyl-5-(2-phosphooxyethyl)-thiazole + 4-amino-2-methyl-5-(diphosphooxymethyl)pyrimidine + H(+) = thiamine phosphate + diphosphate [RHEA:22328]

Sub-pathway: thiamine diphosphate from thiamine phosphate
Step 1 of 1: thiamine-phosphate kinase (EC 2.7.4.16). Genes: thiL (ESP57_03640, A0A4Q2JUR8)
  thiamine phosphate + ATP = thiamine diphosphate + ADP [RHEA:15913]
